Organism: Methanolinea sp., genome GCA_016699325.1 (Euryarchaeota); 1 of 11 orthologous groups of one pathway present.

- MurD, UDP-N-acetylmuramoylalanine-D-glutamate ligase (COG0771; EC 6.3.2.9): IPI71_08530 (QQR70692.1, 397 aa)
Not found in this genome: MurA (COG0766), MurB (COG0812), MurC (COG0773), MurE (COG0769), MurF (COG0770), Rfe (COG0472), MurG (COG0707), MurI (COG0796), DdlA (COG1181), Alr (COG0787)

Pathway or system: Mureine biosynthesis.
